A KEGG organism pathway
Organism: Paraburkholderia caledonica (Prokaryotes > Bacteria > Betaproteobacteria > Paraburkholderia)
Genes are placed on KEGG's reference pathway by orthology. The organism may not use every step.
Only part of this genome's gene assignments is listed here.

Reactions
Squalene <=> Diploptene (R07322, EC 5.4.99.17). Catalysed by squalene-hopene/tetraprenyl-beta-curcumene cyclase: shc (CUJ87_28080).
Squalene => Diplopterol. Squalene + H2O <=> Diplopterol (R07323, EC 4.2.1.129). Catalysed by squalene-hopene/tetraprenyl-beta-curcumene cyclase: shc.

The pathway described above: Sesquiterpenoid and triterpenoid biosynthesis - Paraburkholderia caledonica
KEGG pathway pcj00909
Class: Metabolism > Metabolism of terpenoids and polyketides

Sesquiterpenoids (C15 terpenoids) are a group of terpenoids consisting of three isoprene units. They are derive from farnesyl diphosphate (FPP) and can be cyclized to produce various skeletal structures. Sesquiterpenoid biosynthesis begins with the loss of diphosphate from FPP under the action of sesquiterpene synthesis enzymes, generating an allylic cation that is highly susceptible to intramolecular attacks. Cyclization of the farnesyl cation may take place onto either of the remaining double bonds with the result that 6-, 10-, or 11-membered rings may be formed. Many sesquiterpenoids have been isolated from plants, fungi, marine organisms, and Streptomyces species. This map shows a few examples of acyclic and cyclic sesquiterpenoids.
